Oxidative phosphorylation in Rugamonas aquatica

Class: Energy metabolism. Proteins placed by automatic annotation (unreviewed entries).

Member: cytochrome-c oxidase (EC 7.1.1.9). Genes: ctaD (GEV02_04280, A0A6A7MX68), ccoN (GEV02_09025, A0A6A7N060), ctaD (GEV02_22925, A0A6A7N8C5)
  4 Fe(II)-[cytochrome c] + O2 + 8 H(+)(in) = 4 Fe(III)-[cytochrome c] + 2 H2O + 4 H(+)(out) [RHEA:11436]
Other members. Genes: ccoP (GEV02_09040, A0A6A7N008)
